One subsystem of Oribacterium_sp._NK2B42_[OrispNK2B42_FD]-draft (thh32/MiMiC2), a genome-scale metabolic model of Oribacterium sp. NK2B42: 33 reactions and 1 gene.

1. Butanoate:CoA ligase (AMP-forming), EC 6.2.1.3
   ATP + CoA + Butyrate → PPi + H+ + AMP + Butyryl-CoA  (cytosol)
   Genes: scaffold00019_19431_17932

2. Palmitate:CoA ligase (AMP-forming), EC 6.2.1.3
   ATP + CoA + Palmitate → PPi + H+ + AMP + Palmitoyl-CoA  (cytosol)
   Genes: scaffold00019_19431_17932

3. FACOAL140(ISO), EC 6.2.1.3
   ATP + CoA + fa1 → PPi + AMP + fa1coa  (cytosol)
   Genes: scaffold00019_19431_17932

4. FACOAL150(anteiso), EC 6.2.1.3
   ATP + CoA + fa4 → PPi + AMP + fa4coa  (cytosol)
   Genes: scaffold00019_19431_17932

5. FACOAL150(ISO), EC 6.2.1.3
   ATP + CoA + fa3 → PPi + AMP + fa3coa  (cytosol)
   Genes: scaffold00019_19431_17932

6. FACOAL160(ISO), EC 6.2.1.3
   ATP + CoA + fa6 → PPi + AMP + fa6coa  (cytosol)
   Genes: scaffold00019_19431_17932

7. FACOAL170(anteiso), EC 6.2.1.3
   ATP + CoA + fa12 → PPi + AMP + fa12coa  (cytosol)
   Genes: scaffold00019_19431_17932

8. FACOAL170(ISO), EC 6.2.1.3
   ATP + CoA + fa11 → PPi + AMP + fa11coa  (cytosol)
   Genes: scaffold00019_19431_17932

9. acyl-coenzyme A ligase, EC 6.2.1.3
   ATP + CoA + Myristic acid → PPi + H+ + AMP + Myristoyl-CoA  (cytosol)
   Genes: scaffold00019_19431_17932

10. fatty-acid-CoA ligase (decanoate transport via vectoral Co-A coupling), EC 6.2.1.3
   ATP [cytosol] + CoA [cytosol] + H+ [extracellular space] + Decanoate [extracellular space] → PPi [cytosol] + 2 H+ [cytosol] + AMP [cytosol] + Decanoyl-CoA [cytosol]
   Genes: scaffold00019_19431_17932

11. fatty-acid-CoA ligase (dodecanoate transport via vectoral Co-A coupling), EC 6.2.1.3
   ATP [cytosol] + CoA [cytosol] + H+ [extracellular space] + ddca [extracellular space] → PPi [cytosol] + 2 H+ [cytosol] + AMP [cytosol] + Lauroyl-CoA [cytosol]
   Genes: scaffold00019_19431_17932

12. fatty-acid-CoA ligase (tetradecanoate transport via vectoral Co-A coupling), EC 6.2.1.3
   ATP [cytosol] + CoA [cytosol] + H+ [extracellular space] + Myristic acid [extracellular space] → PPi [cytosol] + 2 H+ [cytosol] + AMP [cytosol] + Myristoyl-CoA [cytosol]
   Genes: scaffold00019_19431_17932

13. fatty-acid-CoA ligase (tetradecenoate transport via vectoral Co-A coupling), EC 6.2.1.3
   ATP [cytosol] + CoA [cytosol] + H+ [extracellular space] + tetradecenoate [extracellular space] → PPi [cytosol] + H+ [cytosol] + AMP [cytosol] + Tetradecenoyl-CoA [cytosol]
   Genes: scaffold00019_19431_17932

14. fatty-acid-CoA ligase (hexadecanoate transport via vectoral Co-A coupling), EC 6.2.1.3
   ATP [cytosol] + CoA [cytosol] + H+ [extracellular space] + Palmitate [extracellular space] → PPi [cytosol] + 2 H+ [cytosol] + AMP [cytosol] + Palmitoyl-CoA [cytosol]
   Genes: scaffold00019_19431_17932

15. fatty-acid-CoA ligase (hexadecenoate transport via vectoral Co-A coupling), EC 6.2.1.3
   ATP [cytosol] + CoA [cytosol] + H+ [extracellular space] + hexadecenoate [extracellular space] → PPi [cytosol] + H+ [cytosol] + AMP [cytosol] + Hexadecenoyl-CoA [cytosol]
   Genes: scaffold00019_19431_17932

16. fatty-acid-CoA ligase (octadecanoate transport via vectoral Co-A coupling), EC 6.2.1.3
   ATP [cytosol] + CoA [cytosol] + H+ [extracellular space] + ocdca [extracellular space] → PPi [cytosol] + 2 H+ [cytosol] + AMP [cytosol] + strcoa [cytosol]
   Genes: scaffold00019_19431_17932

17. fatty-acid-CoA ligase (octadecenoate transport via vectoral Co-A coupling), EC 6.2.1.3
   ATP [cytosol] + CoA [cytosol] + H+ [extracellular space] + octadecenoate [extracellular space] → PPi [cytosol] + H+ [cytosol] + AMP [cytosol] + Octadecenoyl-CoA [cytosol]
   Genes: scaffold00019_19431_17932

18. fatty-acid-CoA ligase (hexanoate transport via vectoral Co-A coupling), EC 6.2.1.3
   ATP [cytosol] + CoA [cytosol] + H+ [extracellular space] + Hexanoate [extracellular space] → PPi [cytosol] + 2 H+ [cytosol] + AMP [cytosol] + Hexanoyl-CoA [cytosol]
   Genes: scaffold00019_19431_17932

19. fatty-acid-CoA ligase (octanoate transport via vectoral Co-A coupling), EC 6.2.1.3
   ATP [cytosol] + CoA [cytosol] + H+ [extracellular space] + octanoate [extracellular space] → PPi [cytosol] + 2 H+ [cytosol] + AMP [cytosol] + Octanoyl-CoA [cytosol]
   Genes: scaffold00019_19431_17932

20. octanoyl-CoA ligase, EC 6.2.1.3
   ATP + CoA + octanoate → PPi + H+ + AMP + Octanoyl-CoA  (cytosol)
   Genes: scaffold00019_19431_17932

21. fatty-acid--CoA ligase (octadecynoate), EC 6.2.1.3
   ATP + CoA + octadecynoate → PPi + AMP + Octadecynoyl-CoA  (cytosol)
   Genes: scaffold00019_19431_17932

22. acyl-coenzyme A ligase, EC 6.2.1.3
   ATP + CoA + ocdca → PPi + H+ + AMP + strcoa  (cytosol)
   Genes: scaffold00019_19431_17932

23. acyl-coenzyme A ligase, EC 6.2.1.3
   ATP + CoA + ddca → PPi + H+ + AMP + Lauroyl-CoA  (cytosol)
   Genes: scaffold00019_19431_17932

24. fatty-acid--CoA ligase (decanoate), peroxisomal, EC 6.2.1.3
   ATP + CoA + Decanoate → PPi + H+ + AMP + Decanoyl-CoA  (cytosol)
   Genes: scaffold00019_19431_17932

25. fatty-acid--CoA ligase (Iso-C16:1), EC 6.2.1.3
   ATP + CoA + Fatty acid (Iso-C16:1) ⇌ PPi + H+ + AMP + Iso-C16:1 CoA  (cytosol)
   Genes: scaffold00019_19431_17932

26. fatty-acid--CoA ligase (anteiso-C17:1), EC 6.2.1.3
   ATP + CoA + Fatty acid (Anteiso-C17:1) ⇌ PPi + H+ + AMP + Anteiso-C17:1 CoA  (cytosol)
   Genes: scaffold00019_19431_17932

27. fatty-acid--CoA ligase (Iso-C17:1), EC 6.2.1.3
   ATP + CoA + Fatty acid (Iso-C17:1) ⇌ PPi + H+ + AMP + Iso-C17:1 CoA  (cytosol)
   Genes: scaffold00019_19431_17932

28. fatty-acid--CoA ligase (Iso-C14:0), EC 6.2.1.3
   ATP + CoA + fa1 → PPi + AMP + Iso-C14:0 CoA  (cytosol)
   Genes: scaffold00019_19431_17932

29. fatty-acid--CoA ligase (anteiso-C15:0), EC 6.2.1.3
   ATP + CoA + fa4 → PPi + AMP + Anteiso-C15:0 CoA  (cytosol)
   Genes: scaffold00019_19431_17932

30. fatty-acid--CoA ligase (Iso-C15:0), EC 6.2.1.3
   ATP + CoA + fa3 → PPi + AMP + Iso-C15:0 CoA  (cytosol)
   Genes: scaffold00019_19431_17932

31. fatty-acid--CoA ligase (Iso-C16:0), EC 6.2.1.3
   ATP + CoA + fa6 → PPi + AMP + Iso-C16:0 CoA  (cytosol)
   Genes: scaffold00019_19431_17932

32. fatty-acid--CoA ligase (Iso-C17:0), EC 6.2.1.3
   ATP + CoA + fa11 → PPi + AMP + Iso-C17:0 CoA  (cytosol)
   Genes: scaffold00019_19431_17932

33. acyl coa transferase (c18:1(c9)), EC 6.2.1.3
   ATP + CoA + Oleate → PPi + H+ + AMP + cis-octadec-9-enoyl-coa  (cytosol)
   Genes: scaffold00019_19431_17932

Subsystem: linoleate biosynthesis II (animals)